AGORA2 Achromobacter xylosoxidans ERR2221247: Reactions with no subsystem
Organism: Achromobacter xylosoxidans ERR2221247
25 reactions and 18 genes.

1. ATP synthase (four protons for one ATP), periplasmatic (ATPS4pp)
   ADP [cytosol] + 4 H+ [periplasm] + phosphate [cytosol] => ATP [cytosol] + H2O [cytosol] + 3 H+ [cytosol]

2. cytochrome-c oxidase (2 protons) (CYO1b), EC 1.9.3.1
   2 Ferrocytochrome C + 2 H+ + 0.5 O2 => 2 Ferricytochrome c + H2O  (cytosol)
   Genes: (ERR2221247.contigs.RAST.CDS.1911 or ERR2221247.contigs.RAST.CDS.4202) or (ERR2221247.contigs.RAST.CDS.9 or ERR2221247.contigs.RAST.CDS.13) or (ERR2221247.contigs.RAST.CDS.4203 or ERR2221247.contigs.RAST.CDS.1910) or (ERR2221247.contigs.RAST.CDS.12 or ERR2221247.contigs.RAST.CDS.8) or (ERR2221247.contigs.RAST.CDS.7 or ERR2221247.contigs.RAST.CDS.11) or (ERR2221247.contigs.RAST.CDS.4203 or ERR2221247.contigs.RAST.CDS.1907)
   MetaNetX MNXR68605

3. cytochrome-c oxidase (H+/e- = 2), periplasmatic (CYOO3pp)
   2 Ferrocytochrome C [cytosol] + 6 H+ [cytosol] + 0.5 O2 [cytosol] => 2 Ferricytochrome c [cytosol] + H2O [cytosol] + 4 H+ [periplasm]

4. cytochrome oxidase bd (ubiquinol-8: 2 protons), periplasmatic (CYTBDpp)
   2 H+ [cytosol] + 0.5 O2 [cytosol] + Ubiquinol-8 [cytosol] => H2O [cytosol] + 2 H+ [periplasm] + Ubiquinone-8 [cytosol]

5. formate dehydrogenase (quinone-8: 2 protons), periplasmatic (FDH2pp)
   Formate [cytosol] + 3 H+ [cytosol] + Ubiquinone-8 [cytosol] => CO2 [cytosol] + 2 H+ [periplasm] + Ubiquinol-8 [cytosol]

6. FMNH2-dependent monooxygenase (FDMO), EC 1.14.14.5
   Reduced FMN + Isethionic acid + O2 => FMN + glycolaldehyde + H2O + H+ + Sulfite  (cytosol)
   Genes: ERR2221247.contigs.RAST.CDS.1808
   MetaNetX MNXR82815

7. FMNH2-dependent monooxygenase (methanesulfonate) (FDMO2), EC 1.14.14.34, 1.14.14.5, 1.14.14.
   Reduced FMN + methanesulfonate + O2 => formaldehyde + FMN + H2O + H+ + Sulfite  (cytosol)
   Genes: ERR2221247.contigs.RAST.CDS.1808
   MetaNetX MNXR82816

8. FMNH2-dependent monooxygenase (ethanesulfonate) (FDMO3)
   ethanesulfonate + Reduced FMN + O2 => Acetaldehyde + FMN + H2O + H+ + Sulfite  (cytosol)
   Genes: ERR2221247.contigs.RAST.CDS.1808
   MetaNetX MNXR82817

9. FMNH2-dependent monooxygenase (butanesulfonate) (FDMO4), EC 1.14.14.5
   butanesulfonate + Reduced FMN + O2 => Butanal + FMN + H2O + H+ + Sulfite  (cytosol)
   Genes: ERR2221247.contigs.RAST.CDS.1808
   MetaNetX MNXR82818

10. FMN-dependent monooxygenase (hexanesulfonate) (FDMO5)
   Reduced FMN + hexanesulfonate + O2 => FMN + H2O + H+ + hexanal + Sulfite  (cytosol)
   Genes: ERR2221247.contigs.RAST.CDS.1808
   MetaNetX MNXR94327

11. FMNH2-dependent monooxygenase (sulfoacetate) (FDMO6)
   Reduced FMN + O2 + sulfoacetate => FMN + glyoxylate + H2O + H+ + Sulfite  (cytosol)
   Genes: ERR2221247.contigs.RAST.CDS.1808
   MetaNetX MNXR82820

12. ferredoxin oxidoreductase (FRDOr), EC 1.18.1.2
   Reduced ferredoxin + NADP+ <=> Oxidized ferredoxin + H+ + NADPH  (cytosol)
   Genes: ERR2221247.contigs.RAST.CDS.5239 or ERR2221247.contigs.RAST.CDS.2365
   MetaNetX MNXR2293

13. hydrogenase (ubiquinone-8: 2 protons), periplasmatic (HYD1pp)
   Hydrogen [cytosol] + 2 H+ [cytosol] + Ubiquinone-8 [cytosol] => 2 H+ [periplasm] + Ubiquinol-8 [cytosol]

14. NADH dehydrogenase (ubiquinone-8 ) (NADH5), EC 1.6.5.3
   H+ + NADH + Ubiquinone-8 => NAD+ + Ubiquinol-8  (cytosol)
   Genes: ERR2221247.contigs.RAST.CDS.2634
   MetaNetX MNXR83430

15. NADH dehydrogenase (ubiquinone-8 & 3.5 protons), periplasmatic (NADH6pp)
   4.5 H+ [cytosol] + NADH [cytosol] + Ubiquinone-8 [cytosol] => 3.5 H+ [periplasm] + NAD+ [cytosol] + Ubiquinol-8 [cytosol]

16. Nitrate reductase (Ubiquinol-8), periplasmatic (NO3R1pp)
   2 H+ [cytosol] + Nitrate [cytosol] + Ubiquinol-8 [cytosol] => H2O [cytosol] + 2 H+ [periplasm] + Nitrite [cytosol] + Ubiquinone-8 [cytosol]

17. nitrite Reductase (NADH) (NTRIR2x), EC 1.7.1.15
   5 H+ + 3 NADH + Nitrite => 2 H2O + 3 NAD+ + Ammonium  (cytosol)
   Genes: ERR2221247.contigs.RAST.CDS.2491 and ERR2221247.contigs.RAST.CDS.2490 and ERR2221247.contigs.RAST.CDS.2489
   MetaNetX MNXR83471

18. Nitrite reductase (NADP) (NTRIR2y), EC 1.7.1.4
   5 H+ + 3 NADPH + Nitrite => 2 H2O + 3 NADP+ + Ammonium  (cytosol)
   Genes: ERR2221247.contigs.RAST.CDS.2490 or ERR2221247.contigs.RAST.CDS.2489
   MetaNetX MNXR83472

19. cytochrome oxidase bd (menaquinol-8: 2 protons), periplasmatic (CYTBD2pp)
   2 H+ [cytosol] + Menaquinol 8 [cytosol] + 0.5 O2 [cytosol] => H2O [cytosol] + 2 H+ [periplasm] + Menaquinone 8 [cytosol]

20. NADH dehydrogenase (menaquinone-8 & 0 protons) (NADH10), EC 1.6.5.3
   H+ + Menaquinone 8 + NADH => Menaquinol 8 + NAD+  (cytosol)
   Genes: ERR2221247.contigs.RAST.CDS.2634
   MetaNetX MNXR83428

21. Nitrate reductase (Menaquinol-8), periplasmatic (NO3R2pp)
   2 H+ [cytosol] + Menaquinol 8 [cytosol] + Nitrate [cytosol] => H2O [cytosol] + 2 H+ [periplasm] + Menaquinone 8 [cytosol] + Nitrite [cytosol]

22. bio1
   0.0030965 10-Formyltetrahydrofolate + 0.0030965 2-Demethylmenaquinone 8 + 0.0030965 5-Methyltetrahydrofolate + 0.0030965 acyl carrier protein + 0.025011 Peptidoglycan polymer (n subunits) + 0.0030965 Adenosylcobalamin + 0.42793 L-alanine + 0.0030965 S-Adenosyl-L-methionine + 0.2467 L-arginine + 0.20083 L-asparagine + 0.20083 L-aspartate + 40.1102 ATP + 0.0030965 calcium(2+) + 0.0030965 Chloride + 0.010648 cardiolipin (tetraoctadecanoyl, n-C18:0) + 0.010648 cardiolipin (14-methyl-hexadecanoyl, anteiso-C17) + 0.010648 cardiolipin (15-methyl-hexadecanoyl, iso-C17) + 0.0030965 CoA + 0.0030965 Co2+ + 0.025011 core oligosaccharide lipid A + 0.084104 CTP + 0.0030965 Cu2+ + 0.076147 L-cysteine + 0.010392 dATP + 0.021643 dCTP + 0.021643 dGTP + DNA replication + 0.02504 dTDP-L-rhamnose + 0.010392 dTTP + 0.0030965 FAD + 0.0030965 Fe2+ + 0.0030965 Fe3+ + 0.21909 L-glutamine + 0.21909 L-glutamate + 0.50987 Glycine + 0.0030965 Reduced glutathione + 0.13541 GTP + 35.5403 H2O + 0.079264 L-histidine + 0.2418 L-isoleucine + 0.0030965 potassium + 0.02504 KDO(2)-lipid IV(A) with laurate + 0.37539 L-leucine + 0.28544 L-lysine + 0.1278 L-methionine + 0.0030965 magnesium + 0.0030965 Mn2+ + 0.0030965 Menaquinone 8 + 0.0030965 NAD+ + 0.0030965 NADP+ + 0.010648 phosphatidylethanolamine (dioctadecanoyl, n-C18:0) + 0.010648 Phosphatidylethanolamine (14-methyl-hexadecanoyl, anteiso-C17) + 0.010648 Phosphatidylethanolamine (15-methyl-hexadecanoyl, iso-C17) + 0.010648 Phosphatidylglycerol (dioctadecanoyl, n-C18:0) + 0.010648 Phosphatidylglycerol (14-methyl-hexadecanoyl, anteiso-C17) + 0.010648 Phosphatidylglycerol (15-methyl-hexadecanoyl, iso-C17) + 0.15452 L-phenylalanine + 0.0030965 Protoheme + 0.18435 L-proline + Protein biosynthesis + 0.0030965 Putrescine + 0.0030965 Pyridoxal 5-phosphate + 0.0030965 Ubiquinone-8 + 0.0030965 Riboflavin + RNA transcription + 0.17946 L-serine + 0.0030965 Siroheme + 0.0030965 sulfate + 0.0030965 Spermidine + 0.0030965 5,6,7,8-Tetrahydrofolate + 0.0030965 Thiamine diphosphate + 0.21107 L-threonine + 0.047202 L-tryptophan + 0.12068 L-tyrosine + 0.025011 Undecaprenyl diphosphate + 0.090832 UTP + 0.35223 L-valine + 0.0030965 Zinc => 0.025011 Peptidoglycan polymer (n-1 subunits) + 40 ADP + 0.0030965 apoprotein + Produced biomass + 0.0030965 Cobinamide + 0.0030965 5,6-Dimethylbenzimidazole + 40 H+ + 39.9969 phosphate + 0.48459 Diphosphate  (cytosol)

23. Trimethylamine N-oxide reductase menaquinol 8 (extracellular) irreversible, periplasmatic (TMAOR1epp)
   H+ [periplasm] + Menaquinol 8 [cytosol] + Trimethylamine N-oxide [periplasm] => H2O [periplasm] + Menaquinone 8 [cytosol] + trimethylamine [periplasm]

24. Trimethylamine N-oxide reductase demethylmenaquinol 8 (extracellular), periplasmatic (TMAOR2epp)
   2-Demethylmenaquinol 8 [cytosol] + H+ [periplasm] + Trimethylamine N-oxide [periplasm] <=> 2-Demethylmenaquinone 8 [cytosol] + H2O [periplasm] + trimethylamine [periplasm]

25. NADH dehydrogenase (demethylmenaquinone-8 & 0 protons) (NADH9), EC 1.6.5.3
   2-Demethylmenaquinone 8 + H+ + NADH => 2-Demethylmenaquinol 8 + NAD+  (cytosol)
   Genes: ERR2221247.contigs.RAST.CDS.2634
   MetaNetX MNXR26765